# Pentose and glucuronate interconversions - Allocoprobacillus halotolerans
KEGG pathway ahq00040
Organism: Allocoprobacillus halotolerans (Prokaryotes > Bacteria > other Bacillota > Allocoprobacillus)
Genes are placed on KEGG's reference pathway by orthology. The organism may not use every step.
Class: Metabolism > Carbohydrate metabolism

Reactions
- UDP-glucose <=> UDP-glucuronate. UDP-glucose + H2O + 2 NAD+ <=> UDP-glucuronate + 2 NADH + 2 H+ (R00286, EC 1.1.1.22). Catalysed by UDPglucose 6-dehydrogenase: NMU03_03835, NMU03_10305.
- D-Mannonate <=> 2-Dehydro-3-deoxy-D-gluconate. D-Mannonate <=> 2-Dehydro-3-deoxy-D-gluconate + H2O (R05606, EC 4.2.1.8). Catalysed by mannonate dehydratase: NMU03_04410.
- D-Ribulose 5-phosphate <=> D-Xylulose 5-phosphate (R01529, EC 5.1.3.1). Catalysed by ribulose-phosphate 3-epimerase: NMU03_02065.
